Organism: Chryseobacterium aquaticum. Proteins placed by automatic annotation (unreviewed entries).

Sub-pathway: L-leucine from 3-methyl-2-oxobutanoate
Step 4 of 4: branched-chain-amino-acid transaminase (EC 2.6.1.42). Genes: AR438_08160 (A0A0Q3SK01)
  L-isoleucine + 2-oxoglutarate = (S)-3-methyl-2-oxopentanoate + L-glutamate [RHEA:24801]
  L-leucine + 2-oxoglutarate = 4-methyl-2-oxopentanoate + L-glutamate [RHEA:18321]
  L-valine + 2-oxoglutarate = 3-methyl-2-oxobutanoate + L-glutamate [RHEA:24813]

Pathway: L-leucine biosynthesis (amino-acid biosynthesis) in Chryseobacterium aquaticum.
